Organism: Oropetium thomaeum
Source: MapMan bin assignment (PLAZA 5.0)

Genes assigned to this bin (1):
- Ot_Chr3_g10068

MapMan bin: Multi-process regulation > circadian clock system > evening element regulation > Evening Complex (EC) > component LUX
Identifier: 27.1.6.3.1
Parent bin: Multi-process regulation > circadian clock system > evening element regulation > Evening Complex (EC)
